Beta-alanine biosynthesis in Glycine soja

Class: Amino-acid biosynthesis. Proteins placed by automatic annotation (unreviewed entries).

Other members. Genes: D0Y65_017468 (A0A0B2QTY7), D0Y65_024448 (A0A0B2SA68)
